XMP biosynthesis via salvage pathway in Bradyrhizobium stylosanthis

Class: Purine metabolism. Proteins placed by automatic annotation (unreviewed entries).

Sub-pathway: XMP from xanthine
Step 1 of 1: xanthine phosphoribosyltransferase (EC 2.4.2.22); hypoxanthine phosphoribosyltransferase (EC 2.4.2.8). Genes: gpt (FBZ96_103399, A0A560DWW8)
  XMP + diphosphate = xanthine + 5-phospho-alpha-D-ribose 1-diphosphate [RHEA:10800]
  GMP + diphosphate = guanine + 5-phospho-alpha-D-ribose 1-diphosphate [RHEA:25424]
  IMP + diphosphate = hypoxanthine + 5-phospho-alpha-D-ribose 1-diphosphate [RHEA:17973]
